Organism: Ceratophyllum demersum
Source: MapMan bin assignment (PLAZA 5.0)

Genes assigned to this bin (3):
- CDE10G0716
- CDE10G0744
- CDE05G0334

MapMan bin: Cell cycle organisation > cytokinesis > preprophase microtubule organization > TON1-TRM-PP2A (TTP) preprophase band formation complex > catalytic component PP2A-phosphatase
Identifier: 13.4.1.2.3
Parent bin: Cell cycle organisation > cytokinesis > preprophase microtubule organization > TON1-TRM-PP2A (TTP) preprophase band formation complex
